Organism: Zostera marina
Source: MapMan bin assignment (PLAZA 5.0)

Genes assigned to this bin (1):
- Zosma06g28450

MapMan bin: Cell cycle organisation > mitosis and meiosis > meiotic recombination > meiotic double strand break initiation > meiotic topoisomerase-VI complex > accessory component RHL1
Identifier: 13.3.5.2.1.4
Parent bin: Cell cycle organisation > mitosis and meiosis > meiotic recombination > meiotic double strand break initiation > meiotic topoisomerase-VI complex
